A KEGG organism pathway
Organism: Methylophaga pinxianii (Prokaryotes > Bacteria > other Gammaproteobacteria > Methylophaga)
Projected from a reference pathway through KEGG orthologs, so not all of it need apply to this organism.

[Reaction sequence 1]
Step 1: 5-Phospho-alpha-D-ribose 1-diphosphate <=> 1-(5-Phospho-D-ribosyl)-ATP. 1-(5-Phospho-D-ribosyl)-ATP + Diphosphate <=> ATP + 5-Phospho-alpha-D-ribose 1-diphosphate (R01071, EC 2.4.2.17). Catalysed by ATP phosphoribosyltransferase: hisG (LGT42_003505); ATP phosphoribosyltransferase regulatory subunit: LGT42_007000.
Step 2: 1-(5-Phospho-D-ribosyl)-ATP => Phosphoribosyl-AMP. 1-(5-Phospho-D-ribosyl)-ATP + H2O <=> Phosphoribosyl-AMP + Diphosphate (R04035, EC 3.6.1.31). Catalysed by phosphoribosyl-ATP pyrophosphohydrolase: LGT42_001410.
Step 3: Phosphoribosyl-AMP => 5-(5-Phospho-D-ribosylaminoformimino)-1-(5-phosphoribosyl)-imidazole-4-carboxamide. Phosphoribosyl-AMP + H2O <=> 5-(5-Phospho-D-ribosylaminoformimino)-1-(5-phosphoribosyl)-imidazole-4-carboxamide (R04037, EC 3.5.4.19). Catalysed by phosphoribosyl-AMP cyclohydrolase: hisI (LGT42_001405).
Step 4: 5-(5-Phospho-D-ribosylaminoformimino)-1-(5-phosphoribosyl)-imidazole-4-carboxamide <=> N-(5'-Phospho-D-1'-ribulosylformimino)-5-amino-1-(5''-phospho-D-ribosyl)-4-imidazolecarboxamide (R04640, EC 5.3.1.16). Catalysed by phosphoribosylformimino-5-aminoimidazole carboxamide ribotide isomerase: hisA (LGT42_001395), LGT42_002835.
Step 5: N-(5'-Phospho-D-1'-ribulosylformimino)-5-amino-1-(5''-phospho-D-ribosyl)-4-imidazolecarboxamide => D-erythro-1-(Imidazol-4-yl)glycerol 3-phosphate. N-(5'-Phospho-D-1'-ribulosylformimino)-5-amino-1-(5''-phospho-D-ribosyl)-4-imidazolecarboxamide + L-Glutamine <=> D-erythro-1-(Imidazol-4-yl)glycerol 3-phosphate + 1-(5'-Phosphoribosyl)-5-amino-4-imidazolecarboxamide + L-Glutamate (R04558, EC 4.3.2.10). Catalysed by imidazole glycerol-phosphate synthase subunit HisF: hisF (LGT42_001400); imidazole glycerol-phosphate synthase subunit HisH: hisH (LGT42_001390).
Step 6: D-erythro-1-(Imidazol-4-yl)glycerol 3-phosphate => 3-(Imidazol-4-yl)-2-oxopropyl phosphate. D-erythro-1-(Imidazol-4-yl)glycerol 3-phosphate <=> 3-(Imidazol-4-yl)-2-oxopropyl phosphate + H2O (R03457, EC 4.2.1.19). Catalysed by imidazoleglycerol-phosphate dehydratase: hisB (LGT42_001385).
Step 7: 3-(Imidazol-4-yl)-2-oxopropyl phosphate <=> L-Histidinol phosphate. L-Histidinol phosphate + 2-Oxoglutarate <=> 3-(Imidazol-4-yl)-2-oxopropyl phosphate + L-Glutamate (R03243, EC 2.6.1.9). Catalysed by histidinol-phosphate aminotransferase: hisC (LGT42_003515), hisC (LGT42_011835).
Step 8: L-Histidinol phosphate => L-Histidinol. L-Histidinol phosphate + H2O <=> L-Histidinol + Orthophosphate (R03013, EC 3.1.3.15). Catalysed by histidinol-phosphatase: LGT42_002915.
Step 9: L-Histidinol => L-Histidinal. L-Histidinol + NAD+ <=> L-Histidinal + NADH + H+ (R03012, EC 1.1.1.23). Catalysed by histidinol dehydrogenase: hisD (LGT42_003510).
Step 10: L-Histidinal => L-Histidine. L-Histidinal + H2O + NAD+ <=> L-Histidine + NADH + H+ (R01163, EC 1.1.1.23). Catalysed by histidinol dehydrogenase: hisD.

[Further reactions]
* L-Glutamate + L-Cysteine => gamma-L-Glutamyl-L-cysteine. ATP + L-Glutamate + L-Cysteine <=> ADP + Orthophosphate + gamma-L-Glutamyl-L-cysteine (R00894, EC 6.3.2.2). Catalysed by glutamate---cysteine ligase: gshA (LGT42_002900).
* L-Histidine => Hercynine. L-Histidine + 3 S-Adenosyl-L-methionine + H+ <=> Hercynine + 3 S-Adenosyl-L-homocysteine (R01169, EC 2.1.1.44). Catalysed by L-histidine Nalpha-methyltransferase: egtD (LGT42_005005).

The pathway described above: Histidine metabolism - Methylophaga pinxianii
KEGG pathway mpin00340
Class: Metabolism > Amino acid metabolism

[Modules complete in this genome]
* Histidine biosynthesis, PRPP => histidine (M00026)
